One subsystem of EMBL GEMs Lampropedia cohaerens CT6, a genome-scale metabolic model of Lampropedia cohaerens CT6: 29 reactions and 19 genes.
The model file names no subsystems; reactions are grouped by the subsystem or pathway that their identifiers have in BiGG, VMH, KEGG or MetaCyc, so a group may be only a fragment of its pathway.

- H2O + Two disacharide linked murein units, pentapeptide crosslinked tetrapeptide (A2pm->D-ala) (middle of chain) → Two linked disacharide pentapeptide and tetrapeptide murein units (uncrosslinked, middle of chain) in the periplasm. Murein D,D-endopeptidase (murein5px4p) (periplasm), encoded by WP_046742133.1.
- H2O + Three disacharide linked murein units (tetrapeptide crosslinked tetrapeptide (A2pm->D-ala) & tetrapeptide corsslinked tetrapeptide (A2pm->D-ala)) (middle of chain) → Three disacharide linked murein units (tetrapeptide crosslinked tetrapeptide (A2pm->D-ala), one uncrosslinked tetrapaptide) (middle of chain) in the periplasm. Murein D,D-endopeptidase (murein4px4px4p) (periplasm), encoded by WP_046742133.1.
- Three disacharide linked murein units (tetrapeptide crosslinked tetrapeptide (A2pm->D-ala), one uncrosslinked tetrapaptide) (middle of chain) → N-Acetyl-D-glucosamine(anhydrous)N-Acetylmuramyl-tetrapeptide + Two disacharide linked murein units, tetrapeptide corsslinked tetrapeptide (A2pm->D-ala) (middle of chain) in the periplasm. Murein lytic transglycosylase (murein4px4p4p) (periplasm), encoded by WP_046740759.1 or WP_046742459.1 or WP_046742758.1 or WP_052754960.1 or WP_084824946.1.
- N-Acetyl-D-glucosamine(anhydrous)N-Acetylmuramyl-tetrapeptide + H2O → L-alanine-D-glutamate-meso-2,6-diaminoheptanedioate-D-alanine + N-Acetyl-D-glucosamine(anhydrous)N-Acetylmuramic acid in the periplasm. N-Acetyl-D-glucosamine(anhydrous)N-Acetylmuramyl-tetrapeptide amidase (periplasm), encoded by WP_084824796.1.
- N-Acetyl-D-glucosamine(anhydrous)N-Acetylmuramic acid [periplasm] + H+ [periplasm] → N-Acetyl-D-glucosamine(anhydrous)N-Acetylmuramic acid [cytosol] + H+ [cytosol]. GlcNAc-anhMurNAc transport in via proton symport (periplasm), encoded by WP_046742516.1.
- N-Acetyl-D-glucosamine(anhydrous)N-Acetylmuramic acid + H2O → N-Acetyl-D-glucosamine + 1,6-anhydrous-N-Acetylmuramate in the cytosol. N-Acetyl-D-glucosamine(anhydrous)N-Acetylmuramyl beta -1,4-N-acetylglucosaminidase, encoded by WP_046742670.1.
- N-Acetyl-D-glucosamine + ATP → N-Acetyl-D-glucosamine 6-phosphate + ADP + H+ in the cytosol. N-acetylglucosamine kinase (EC 2.7.1.59), no gene assigned.
- 1,6-anhydrous-N-Acetylmuramate + ATP + H2O → N-acetylmuramate 6-phosphate + ADP + H+ in the cytosol. 1,6-anhydrous-N-Acetylmuramate kinase, encoded by WP_046741176.1.
- N-Acetyl-D-glucosamine(anhydrous)N-Acetylmuramyl-tetrapeptide [periplasm] + H+ [periplasm] → N-Acetyl-D-glucosamine(anhydrous)N-Acetylmuramyl-tetrapeptide [cytosol] + H+ [cytosol]. GlcNAc-anhMurNAc tetrapeptide transport in via proton symport (periplasm), encoded by WP_046742516.1.
- N-Acetyl-D-glucosamine(anhydrous)N-Acetylmuramyl-tetrapeptide + H2O → L-alanine-D-glutamate-meso-2,6-diaminoheptanedioate-D-alanine + N-Acetyl-D-glucosamine(anhydrous)N-Acetylmuramic acid in the cytosol. N-Acetyl-D-glucosamine(anhydrous)N-Acetylmuramyl-tetrapeptide amidase, encoded by WP_046740431.1.
- L-alanine-D-glutamate-meso-2,6-diaminoheptanedioate-D-alanine + H2O → L-alanine-D-glutamate-meso-2,6-diaminoheptanedioate + D-Alanine in the cytosol. Tetrapeptide L,D-carboxypeptidase, encoded by WP_046741568.1.
- L-alanine-D-glutamate-meso-2,6-diaminoheptanedioate + ATP + UDP-N-acetylmuramate → ADP + H+ + Phosphate + UDP-N-acetylmuramoyl-L-alanyl-D-gamma-glutamyl-meso-2,6-diaminopimelate in the cytosol. UDP-N-acetylmuramate:L-alanyl-gamma-D-glutamyl-meso-diaminopimelate ligase, encoded by WP_046740575.1.
- L-alanine-D-glutamate-meso-2,6-diaminoheptanedioate-D-alanine + ATP + UDP-N-acetylmuramate → ADP + H+ + Phosphate + UDP-N-acetylmuramoyl-L-alanyl-D-gamma-glutamyl-meso-2,6-diaminopimelate-D-alanine in the cytosol. UDP-N-acetylmuramate:L-alanyl-gamma-D-glutamyl-meso-diaminopimelate-D-alanine ligase, encoded by WP_046740575.1.
- H2O + UDP-N-acetylmuramoyl-L-alanyl-D-gamma-glutamyl-meso-2,6-diaminopimelate-D-alanine → D-Alanine + UDP-N-acetylmuramoyl-L-alanyl-D-gamma-glutamyl-meso-2,6-diaminopimelate in the cytosol. UDP-N-acetylmuramoyl-L-alanyl-D-gamma-glutamyl-meso-2,6-diaminopimelate-D-alanine L,D-carboxypeptidase, encoded by WP_046741568.1.
- N-Acetyl-D-glucosamine(anhydrous)N-Acetylmuramyl-tetrapeptide + H2O → D-Alanine + N-Acetyl-D-glucosamine(anhydrous)N-Acetylmuramyl-tripeptide in the cytosol. N-Acetyl-D-glucosamine(anhydrous)N-Acetylmuramyl-tetrapeptide L,D-carboxypeptidase, encoded by WP_046741568.1.
- N-Acetyl-D-glucosamine(anhydrous)N-Acetylmuramyl-tripeptide + H2O → L-alanine-D-glutamate-meso-2,6-diaminoheptanedioate + N-Acetyl-D-glucosamine(anhydrous)N-Acetylmuramic acid in the cytosol. N-Acetyl-D-glucosamine(anhydrous)N-Acetylmuramyl-tripeptide amidase, encoded by WP_046740431.1.
- N-Acetyl-D-glucosamine(anhydrous)N-Acetylmuramyl-tripeptide + H2O → N-Acetyl-D-glucosamine + 1,6-anhydrous-N-Acetylmuramyl-tripeptide in the cytosol. N-Acetyl-D-glucosamine(anhydrous)N-Acetylmuramyl-tripeptide beta -1,4-N-acetylglucosaminidase, encoded by WP_046742670.1.
- 1,6-anhydrous-N-Acetylmuramyl-tripeptide + H2O → L-alanine-D-glutamate-meso-2,6-diaminoheptanedioate + 1,6-anhydrous-N-Acetylmuramate in the cytosol. Anhydrous-N-Acetylmuramyl-tripeptide amidase, encoded by WP_046740431.1.
- N-Acetyl-D-glucosamine(anhydrous)N-Acetylmuramyl-tetrapeptide + H2O → N-Acetyl-D-glucosamine + 1,6-anhydrous-N-Acetylmuramyl-tetrapeptide in the cytosol. N-Acetyl-D-glucosamine(anhydrous)N-Acetylmuramyl-tetrapeptide beta -1,4-N-acetylglucosaminidase, encoded by WP_046742670.1.
- 1,6-anhydrous-N-Acetylmuramyl-tetrapeptide + H2O → L-alanine-D-glutamate-meso-2,6-diaminoheptanedioate-D-alanine + 1,6-anhydrous-N-Acetylmuramate in the cytosol. Anhydrous-N-Acetylmuramyl-tetrapeptide amidase, encoded by WP_046740431.1.
- 1,6-anhydrous-N-Acetylmuramyl-tetrapeptide + H2O → D-Alanine + 1,6-anhydrous-N-Acetylmuramyl-tripeptide in the cytosol. Anhydrous-N-Acetylmuramyl-tetrapeptide L,D-carboxypeptidase, encoded by WP_046741568.1.
- H2O + Two disacharide linked murein units, tetrapeptide corsslinked tetrapeptide (A2pm->D-ala) (middle of chain) → Two linked disacharide tetrapeptide murein units (uncrosslinked, middle of chain) in the periplasm. Murein D,D-endopeptidase (murein4px4p) (periplasm), encoded by WP_046742133.1.
- Two linked disacharide tetrapeptide murein units (uncrosslinked, middle of chain) → 2 N-Acetyl-D-glucosamine(anhydrous)N-Acetylmuramyl-tetrapeptide in the periplasm. Murein lytic transglycosylase (murein4p4p) (periplasm), encoded by WP_046740759.1 or WP_046742459.1 or WP_046742758.1 or WP_052754960.1 or WP_084824946.1.
- H2O + Two disacharide linked murein units, tripeptide crosslinked tripeptide (A2pm->A2pm) (middle of chain) → Two linked disacharide tripeptide murein units (uncrosslinked, middle of chain) in the periplasm. Murein L,D-endopeptidase (murein3px3p) (periplasm), encoded by WP_046742751.1 or WP_046742752.1 or WP_052754993.1 or WP_084824661.1 or WP_084824752.1 or WP_084824756.1.
- Two linked disacharide tripeptide murein units (uncrosslinked, middle of chain) → 2 N-Acetyl-D-glucosamine(anhydrous)N-Acetylmuramyl-tripeptide in the periplasm. Murein lytic transglycosylase (murein3p3p) (periplasm), encoded by WP_046740759.1 or WP_046742459.1 or WP_046742758.1 or WP_052754960.1 or WP_084824946.1.
- N-Acetyl-D-glucosamine(anhydrous)N-Acetylmuramyl-tripeptide + H2O → L-alanine-D-glutamate-meso-2,6-diaminoheptanedioate + N-Acetyl-D-glucosamine(anhydrous)N-Acetylmuramic acid in the periplasm. N-Acetyl-D-glucosamine(anhydrous)N-Acetylmuramyl-tripeptide amidase (periplasm), encoded by WP_084824796.1.
- N-Acetyl-D-glucosamine(anhydrous)N-Acetylmuramyl-tripeptide [periplasm] + H+ [periplasm] → N-Acetyl-D-glucosamine(anhydrous)N-Acetylmuramyl-tripeptide [cytosol] + H+ [cytosol]. GlcNAc-anhMurNAc tripeptide transport in via proton symport (periplasm), encoded by WP_046742516.1.
- H2O + Two disacharide linked murein units, pentapeptide corsslinked tripeptide (A2pm->A2pm) (middle of chain) → Two linked disacharide pentapeptide and tripeptide murein units (uncrosslinked, middle of chain) in the periplasm. Murein L,D-endopeptidase (murein5px3p) (periplasm), encoded by WP_046742751.1 or WP_046742752.1 or WP_052754993.1 or WP_084824661.1 or WP_084824752.1 or WP_084824756.1.
- Two linked disacharide tetrapeptide and tripeptide murein units (uncrosslinked, middle of chain) → N-Acetyl-D-glucosamine(anhydrous)N-Acetylmuramyl-tripeptide + N-Acetyl-D-glucosamine(anhydrous)N-Acetylmuramyl-tetrapeptide in the periplasm. Murein lytic transglycosylase (murein4p3p) (periplasm), encoded by WP_046740759.1 or WP_046742459.1 or WP_046742758.1 or WP_052754960.1 or WP_084824946.1.

Genes: WP_046741568.1, WP_046740431.1, WP_084824796.1, WP_046742670.1, WP_046742516.1, WP_046741176.1, WP_046742133.1, WP_046742751.1, WP_046742752.1, WP_052754993.1, WP_084824661.1, WP_084824752.1, WP_084824756.1, WP_046740759.1, WP_046742459.1, WP_046742758.1, WP_052754960.1, WP_084824946.1, WP_046740575.1

Subsystem: Murein Recycling